Organism: Fragaria vesca
Source: MapMan bin assignment (PLAZA 5.0)

Genes assigned to this bin (2):
- FvH4_6g32600
- FvH4_1g06540

MapMan bin: Protein modification > targeting peptide maturation > mitochondrion > MPP mitochondrial signal peptidase heterodimer > subunit alpha
Identifier: 18.11.2.2.1
Parent bin: Protein modification > targeting peptide maturation > mitochondrion > MPP mitochondrial signal peptidase heterodimer
